model_violacein_o2 (27410/group-assignment-2021-group_1_vibrio_natriegens_2021): Transport, extracellular
Organism: Vibrio natriegens NBRC 15636 = ATCC 14048 = DSM 759
51 reactions and 53 genes.
The model file names no subsystems; reactions are grouped by the subsystem or pathway that their identifiers have in BiGG, VMH, KEGG or MetaCyc, so a group may be only a fragment of its pathway.

1. Acetaldehyde reversible transport (ACALDt)
   Acetaldehyde [extracellular space] <=> Acetaldehyde [cytosol]
   Genes: none (spontaneous)

2. N-acetyl-D-mannosamine transport via PTS (ACMANApts)
   Phosphoenolpyruvate [cytosol] + N-Acetyl-D-mannosamine [extracellular space] => N-Acetyl-D-mannosamine 6-phosphate [cytosol] + Pyruvate [cytosol]
   Genes: WP_005382043.1 and WP_020333346.1

3. Adenine transport in via proton symport (ADEt2)
   Adenine [extracellular space] + H+ [extracellular space] => Adenine [cytosol] + H+ [cytosol]
   Genes: WP_014230556.1

4. L alanine reversible transport via proton symport (ALAt2r)
   L-Alanine [extracellular space] + H+ [extracellular space] <=> L-Alanine [cytosol] + H+ [cytosol]
   Genes: WP_014230840.1 or WP_020333658.1 or WP_020335983.1

5. Alanine-Sodium symporter (ALAt4)
   L-Alanine [extracellular space] + Sodium [extracellular space] => L-Alanine [cytosol] + Sodium [cytosol]
   Genes: WP_020336373.1

6. L arganine reversible transport via proton symport (ARGt2r)
   L-Arginine [extracellular space] + H+ [extracellular space] => L-Arginine [cytosol] + H+ [cytosol]
   Genes: WP_152490621.1

7. ARGtiDF (ARGt5r)
   L-Arginine [extracellular space] <=> L-Arginine [cytosol]
   Genes: WP_152490621.1

8. L-asparate transport via proton symport (3 H) (ASPt2_3)
   L-Aspartate [extracellular space] + 3 H+ [extracellular space] => L-Aspartate [cytosol] + 3 H+ [cytosol]
   Genes: WP_014234181.1

9. Choline transport via proton symport (CHLt2)
   Choline [extracellular space] + H+ [extracellular space] <=> Choline [cytosol] + H+ [cytosol]
   Genes: WP_014234588.1

10. CO2 transporter via diffusion (CO2t)
   CO2 [extracellular space] <=> CO2 [cytosol]
   Genes: none (spontaneous)

11. Deoxyadenosine transport in via proton symport (DADNt2)
   Deoxyadenosine [extracellular space] + H+ [extracellular space] => Deoxyadenosine [cytosol] + H+ [cytosol]
   Genes: WP_014232868.1

12. Deoxycytidine transport in via proton symport (DCYTt2)
   Deoxycytidine [extracellular space] + H+ [extracellular space] => Deoxycytidine [cytosol] + H+ [cytosol]
   Genes: WP_014232868.1

13. D lactate transport via proton symport (D_LACt2)
   H+ [extracellular space] + D-Lactate [extracellular space] <=> H+ [cytosol] + D-Lactate [cytosol]
   Genes: WP_020333435.1

14. Deoxyribose transport via ABC system (DRIBabc)
   ATP [cytosol] + H2O [cytosol] + Deoxyribose [extracellular space] => ADP [cytosol] + H+ [cytosol] + Phosphate [cytosol] + Deoxyribose [cytosol]
   Genes: WP_020333160.1 and WP_020333162.1 and WP_020333163.1

15. Deoxyuridine transport in via proton symport (DURIt2)
   Deoxyuridine [extracellular space] + H+ [extracellular space] => Deoxyuridine [cytosol] + H+ [cytosol]
   Genes: WP_014232868.1

16. Formate transport via diffusion (FORt)
   Formate [extracellular space] <=> Formate [cytosol]
   Genes: WP_014231503.1

17. Fructose transport via PEP:Pyr PTS (f6p generating) (FRUpts2)
   Phosphoenolpyruvate [cytosol] + D-Fructose [extracellular space] => D-Fructose 6-phosphate [cytosol] + Pyruvate [cytosol]
   Genes: WP_005382043.1 and WP_020333346.1

18. L-fucose transport via proton symport (FUCt)
   L-Fucose [extracellular space] + H+ [extracellular space] <=> L-Fucose [cytosol] + H+ [cytosol]

19. Fumarate transport via proton symport (3 H) (FUMt2_3)
   Fumarate [extracellular space] + 3 H+ [extracellular space] => Fumarate [cytosol] + 3 H+ [cytosol]
   Genes: WP_014234181.1 or WP_020334755.1

20. Glyceraldehyde facilitated diffusion (GLYALDt)
   D-Glyceraldehyde [extracellular space] <=> D-Glyceraldehyde [cytosol]
   Genes: WP_020334318.1

21. Glycerol transport via channel (GLYCt)
   Glycerol [cytosol] <=> Glycerol [extracellular space]
   Genes: WP_020334318.1

22. Glycine reversible transport via proton symport (GLYt2r)
   Glycine [extracellular space] + H+ [extracellular space] <=> Glycine [cytosol] + H+ [cytosol]
   Genes: WP_014230840.1

23. Guanine reversible transport via proton symport (GUAt2r)
   Guanine [extracellular space] + H+ [extracellular space] => Guanine [cytosol] + H+ [cytosol]
   Genes: WP_014230556.1

24. H2O transport via diffusion (H2Ot)
   H2O [extracellular space] <=> H2O [cytosol]
   Genes: WP_020334558.1 (can also be spontaneous)

25. H2St
   Hydrogen sulfide [extracellular space] <=> Hydrogen sulfide [cytosol]
   Genes: none (spontaneous)

26. Indole transport via proton symport, reversible (INDOLEt2r)
   H+ [extracellular space] + Indole [extracellular space] <=> H+ [cytosol] + Indole [cytosol]
   Genes: WP_020333498.1

27. Potassium reversible transport  via proton symport (Kt2r)
   H+ [extracellular space] + Potassium [extracellular space] => H+ [cytosol] + Potassium [cytosol]
   Genes: WP_014230441.1 or WP_020333548.1 or WP_020336127.1 or (WP_020336127.1 and WP_020336128.1)

28. Lactose transport via proton symport (LCTSt)
   H+ [extracellular space] + Lactose [extracellular space] <=> H+ [cytosol] + Lactose [cytosol]

29. LYStiDF (LYSt5r)
   L-Lysine [extracellular space] <=> L-Lysine [cytosol]
   Genes: WP_152490621.1

30. Malate transport via proton symport (3 H) (MALt2_3)
   3 H+ [extracellular space] + L-Malate [extracellular space] => 3 H+ [cytosol] + L-Malate [cytosol]
   Genes: WP_014234181.1

31. Alpha ketoglutaratemalate transporter (AKGMAL)
   2-Oxoglutarate [cytosol] + L-Malate [extracellular space] <=> L-Malate [cytosol] + 2-Oxoglutarate [extracellular space]
   Genes: WP_020334774.1

32. 2 oxoglutarate reversible transport via symport (AKGt2r)
   2-Oxoglutarate [extracellular space] + H+ [extracellular space] <=> 2-Oxoglutarate [cytosol] + H+ [cytosol]
   Genes: WP_020334774.1

33. Maltopentaose transport via ABC system (MALTPTabc)
   ATP [cytosol] + H2O [cytosol] + Maltopentaose [extracellular space] => ADP [cytosol] + H+ [cytosol] + Maltopentaose [cytosol] + Phosphate [cytosol]
   Genes: WP_014234862.1 and WP_014234864.1 and WP_014234865.1 and WP_014235001.1 and WP_020335420.1

34. Maltotetraose transport via ABC system (MALTTTRabc), EC 3.6.3
   ATP [cytosol] + H2O [cytosol] + Maltotetraose [extracellular space] => ADP [cytosol] + H+ [cytosol] + Maltotetraose [cytosol] + Phosphate [cytosol]
   Genes: WP_014234862.1 and WP_014234864.1 and WP_014234865.1 and WP_014235001.1 and WP_020335420.1

35. Sodium proton antiporter  HNA is 11 (NAt3_1)
   Sodium [cytosol] + H+ [extracellular space] => H+ [cytosol] + Sodium [extracellular space]
   Genes: WP_020333664.1 or WP_020334217.1 or WP_020336031.1 or WP_020336032.1 or WP_020336033.1 or WP_020336034.1 or WP_020336035.1 or WP_020336216.1 or WP_020336281.1 or WP_031779262.1 or (WP_020336032.1 and WP_031779262.1) or (WP_020336034.1 and WP_031779262.1) or (WP_020336032.1 and WP_020336034.1 and WP_031779262.1)

36. Sodium proton antiporter (H:NA is 1.5) (NAt3_15)
   2 Sodium [cytosol] + 3 H+ [extracellular space] => 3 H+ [cytosol] + 2 Sodium [extracellular space]
   Genes: WP_014232509.1 or WP_014232548.1

37. Ammonia reversible transport (NH4t)
   Ammonium [extracellular space] <=> Ammonium [cytosol]
   Genes: WP_014232922.1 (can also be spontaneous)

38. O2 transport  diffusion (O2t)
   O2 [extracellular space] <=> O2 [cytosol]
   Genes: none (spontaneous)

39. Phosphate reversible transport via symport (PIt2r)
   H+ [extracellular space] + Phosphate [extracellular space] <=> H+ [cytosol] + Phosphate [cytosol]
   Genes: WP_014230764.1 or WP_014231749.1 or WP_020336191.1

40. Pantothenate sodium symporter (PNTOt4)
   Sodium [extracellular space] + (R)-Pantothenate [extracellular space] <=> Sodium [cytosol] + (R)-Pantothenate [cytosol]
   Genes: WP_020333170.1

41. L proline reversible transport via proton symport (PROt2r)
   H+ [extracellular space] + L-Proline [extracellular space] <=> H+ [cytosol] + L-Proline [cytosol]
   Genes: WP_020333858.1 or WP_020335025.1

42. Na+/Proline-L symporter (PROt4)
   Sodium [extracellular space] + L-Proline [extracellular space] => Sodium [cytosol] + L-Proline [cytosol]
   Genes: WP_020333858.1 or WP_020335025.1

43. L-serine via sodium symport (SERt4)
   Sodium [extracellular space] + L-Serine [extracellular space] => Sodium [cytosol] + L-Serine [cytosol]
   Genes: WP_014234994.1

44. Succintate transport via proton symport (3 H) (SUCCt2_3)
   3 H+ [extracellular space] + Succinate [extracellular space] => 3 H+ [cytosol] + Succinate [cytosol]
   Genes: WP_014234181.1

45. Succinate transport via proton symport (SUCCt2r)
   H+ [extracellular space] + Succinate [extracellular space] <=> H+ [cytosol] + Succinate [cytosol]
   Genes: WP_020333679.1 or WP_020334774.1

46. L-threonine  via sodium symport (THRt4)
   Sodium [extracellular space] + L-Threonine [extracellular space] => Sodium [cytosol] + L-Threonine [cytosol]
   Genes: WP_014234994.1

47. Uracil transport via facilated diffusion (URAt)
   Uracil [extracellular space] <=> Uracil [cytosol]
   Genes: WP_014232730.1

48. Urea transport via facilitate diffusion (UREAt)
   Urea [extracellular space] <=> Urea [cytosol]
   Genes: WP_020334318.1

49. Uridine transport in via proton symport (URIt2)
   H+ [extracellular space] + Uridine [extracellular space] => H+ [cytosol] + Uridine [cytosol]
   Genes: WP_014232868.1

50. Ornithine transport via diffusion (ORNt)
   Ornithine [extracellular space] <=> Ornithine [cytosol]
   Genes: WP_152490621.1

51. Putrescine/ornithine antiporter (PTRCORNt7)
   Ornithine [cytosol] + Putrescine [extracellular space] <=> Putrescine [cytosol] + Ornithine [extracellular space]
   Genes: WP_020333513.1

Genes: WP_005382043.1, WP_020333346.1, WP_014230556.1, WP_020334774.1, WP_014230840.1, WP_020333658.1, WP_020335983.1, WP_020336373.1, WP_152490621.1, WP_014234181.1, WP_014234588.1, WP_014232868.1, WP_020333435.1, WP_020333160.1, WP_020333162.1, WP_020333163.1, WP_014231503.1, WP_020334755.1, WP_020334318.1, WP_020334558.1, WP_020333498.1, WP_014230441.1, WP_020333548.1, WP_020336127.1, WP_020336128.1, WP_014234862.1, WP_014234864.1, WP_014234865.1, WP_014235001.1, WP_020335420.1, WP_020333664.1, WP_020334217.1, WP_020336031.1, WP_020336032.1, WP_020336033.1, WP_020336034.1, WP_020336035.1, WP_020336216.1, WP_020336281.1, WP_031779262.1, WP_014232509.1, WP_014232548.1, WP_014232922.1, WP_014230764.1, WP_014231749.1, WP_020336191.1, WP_020333170.1, WP_020333858.1, WP_020335025.1, WP_020333513.1, WP_014234994.1, WP_020333679.1, WP_014232730.1